Organism: Aramus guarauna. Proteins placed by automatic annotation (unreviewed entries).

Member: protein xylosyltransferase (EC 2.4.2.26). Genes: Xylt1 (ARAGUA_R03619, A0A7L1SZS4), Xylt2 (ARAGUA_R10482, A0A7L1TDM6)
  L-seryl-[protein] + UDP-alpha-D-xylose = 3-O-(beta-D-xylosyl)-L-seryl-[protein] + UDP + H(+) [RHEA:50192]

Pathway: chondroitin sulfate biosynthesis (glycan metabolism) in Aramus guarauna.
